Tyrosine, Tryptophan, and Phenylalanine Metabolism in Ensifer adhaerens Casida A
Subsystem of EMBL GEMs Ensifer adhaerens Casida A, a genome-scale metabolic model of Ensifer adhaerens Casida A. It holds 19 reactions and 30 genes.
The model file names no subsystems; reactions are grouped by the subsystem or pathway that their identifiers have in BiGG, VMH, KEGG or MetaCyc, so a group may be only a fragment of its pathway.

1. 3-deoxy-D-arabino-heptulosonate 7-phosphate synthetase (DDPA), EC 2.5.1.54
   D-Erythrose 4-phosphate + H2O + Phosphoenolpyruvate → 2-Dehydro-3-deoxy-D-arabino-heptonate 7-phosphate + Phosphate  (cytosol)
   Genes: FA04_RS08095

2. 3-dehydroquinate synthase (DHQS), EC 4.2.3.4
   2-Dehydro-3-deoxy-D-arabino-heptonate 7-phosphate → 3-Dehydroquinate + Phosphate  (cytosol)
   Genes: FA04_RS02405 or aroB

3. 3-dehydroquinate dehydratase, irreversible (DHQTi), EC 4.2.1.10
   3-Dehydroquinate → 3-Dehydroshikimate + H2O  (cytosol)
   Genes: aroQ or FA04_RS02405

4. Shikimate dehydrogenase (SHK3Dr), EC 1.1.1.282
   3-Dehydroshikimate + H+ + Nicotinamide adenine dinucleotide phosphate - reduced ⇌ Nicotinamide adenine dinucleotide phosphate + Shikimate  (cytosol)
   Genes: FA04_RS32225 or FA04_RS17760 or FA04_RS02405

5. Shikimate kinase (SHKK), EC 2.7.1.71
   ATP + Shikimate → ADP + H+ + Shikimate 5-phosphate  (cytosol)
   Genes: FA04_RS02405 or FA04_RS14250

6. 3-phosphoshikimate 1-carboxyvinyltransferase (PSCVT), EC 2.5.1.19
   Phosphoenolpyruvate + Shikimate 5-phosphate ⇌ 5-O-(1-Carboxyvinyl)-3-phosphoshikimate + Phosphate  (cytosol)
   Genes: FA04_RS02405 or aroA

7. Chorismate synthase (CHORS), EC 4.2.3.5
   5-O-(1-Carboxyvinyl)-3-phosphoshikimate → Chorismate + Phosphate  (cytosol)
   Genes: aroC

8. Anthranilate synthase (ANS), EC 4.1.3.27
   Chorismate + L-Glutamine → Anthranilate + L-Glutamate + H+ + Pyruvate  (cytosol)
   Genes: FA04_RS12265 and FA04_RS17565

9. Anthranilate phosphoribosyltransferase (ANPRT), EC 2.4.2.18
   Anthranilate + 5-Phospho-alpha-D-ribose 1-diphosphate → Diphosphate + N-(5-Phospho-D-ribosyl)anthranilate  (cytosol)
   Genes: trpD or FA04_RS17565

10. Phosphoribosylanthranilate isomerase (irreversible) (PRAIi), EC 5.3.1.24
   N-(5-Phospho-D-ribosyl)anthranilate → 1-(2-Carboxyphenylamino)-1-deoxy-D-ribulose 5-phosphate  (cytosol)
   Genes: FA04_RS17885

11. Indole-3-glycerol-phosphate synthase (IGPS), EC 4.1.1.48
   1-(2-Carboxyphenylamino)-1-deoxy-D-ribulose 5-phosphate + H+ → C'-(3-Indolyl)-glycerol 3-phosphate + CO2 + H2O  (cytosol)
   Genes: trpC

12. Tryptophan synthase (indoleglycerol phosphate) (TRPS1), EC 4.2.1.20
   C'-(3-Indolyl)-glycerol 3-phosphate + L-Serine → Glyceraldehyde 3-phosphate + H2O + L-Tryptophan  (cytosol)
   Genes: trpB and trpA

13. Tryptophan synthase (indoleglycerol phosphate) (TRPS3), EC 4.2.1.20
   C'-(3-Indolyl)-glycerol 3-phosphate → Glyceraldehyde 3-phosphate + Indole  (cytosol)
   Genes: trpA

14. Tryptophan synthase (indole) (TRPS2), EC 4.2.1.20
   Indole + L-Serine → H2O + L-Tryptophan  (cytosol)
   Genes: trpB

15. Phenylalanine transaminase (PHETA1), EC 2.6.1.9
   2-Oxoglutarate + L-Phenylalanine ⇌ L-Glutamate + Phenylpyruvate  (cytosol)
   Genes: FA04_RS08840 or FA04_RS11880 or FA04_RS11935 or FA04_RS03435 or FA04_RS10035 or FA04_RS00950 or FA04_RS13340 or FA04_RS17465 or FA04_RS03915 or tatA or hisC

16. Tyrosine transaminase (TYRTA), EC 2.6.1.1, 2.6.1.5, 2.6.1.57
   2-Oxoglutarate + L-Tyrosine ⇌ 3-(4-Hydroxyphenyl)pyruvate + L-Glutamate  (cytosol)
   Genes: FA04_RS08840 or FA04_RS11880 or FA04_RS00950 or FA04_RS13340 or FA04_RS17465 or FA04_RS03915 or tatA or hisC

17. Chorismate mutase (CHORM), EC 5.4.99.5
   Chorismate → Prephenate  (cytosol)
   Genes: FA04_RS17085

18. Prephenate dehydrogenase (PPND), EC 1.3.1.12
   Nicotinamide adenine dinucleotide + Prephenate → 3-(4-Hydroxyphenyl)pyruvate + CO2 + Nicotinamide adenine dinucleotide - reduced  (cytosol)
   Genes: FA04_RS17085 or aroA or FA04_RS14160

19. Prephenate dehydratase (PPNDH), EC 4.2.1.91
   H+ + Prephenate → CO2 + H2O + Phenylpyruvate  (cytosol)
   Genes: FA04_RS18685